MapMan bin: RNA biosynthesis > DNA-dependent RNA polymerase (Pol) complexes > Pol I catalytic components > subunit 2
Species: Acer truncatum
Database: MapMan bin assignment (PLAZA 5.0)
Identifier: 15.1.1.2
Parent bin: RNA biosynthesis > DNA-dependent RNA polymerase (Pol) complexes > Pol I catalytic components

Genes assigned to this bin (1):
- Atru.chr12.1303
